One subsystem of EMBL GEMs Bacillus halmapalus DSM 8723, a genome-scale metabolic model of Bacillus halmapalus DSM 8723: 19 reactions and 23 genes.
The model file names no subsystems; reactions are grouped by the subsystem or pathway that their identifiers have in BiGG, VMH, KEGG or MetaCyc, so a group may be only a fragment of its pathway.

- D-Erythrose 4-phosphate + H2O + Phosphoenolpyruvate -> 2-Dehydro-3-deoxy-D-arabino-heptonate 7-phosphate + Phosphate in the cytosol. 3-deoxy-D-arabino-heptulosonate 7-phosphate synthetase (EC 2.5.1.54), encoded by WP_078379371.1.
- 2-Dehydro-3-deoxy-D-arabino-heptonate 7-phosphate -> 3-Dehydroquinate + Phosphate in the cytosol. 3-dehydroquinate synthase (EC 4.2.3.4), encoded by WP_078382723.1.
- 3-Dehydroquinate -> 3-Dehydroshikimate + H2O in the cytosol. 3-dehydroquinate dehydratase, irreversible (EC 4.2.1.10), encoded by WP_078379765.1.
- 3-Dehydroshikimate + H+ + NADPH <-> NADP+ + Shikimate in the cytosol. Shikimate dehydrogenase (EC 1.1.1.282), encoded by WP_078379623.1.
- ATP + Shikimate -> ADP + H+ + Shikimate 5-phosphate in the cytosol. Shikimate kinase (EC 2.7.1.71), encoded by WP_078379736.1.
- Phosphoenolpyruvate + Shikimate 5-phosphate <-> 5-O-(1-Carboxyvinyl)-3-phosphoshikimate + Phosphate in the cytosol. 3-phosphoshikimate 1-carboxyvinyltransferase (EC 2.5.1.19), encoded by WP_078380188.1.
- 5-O-(1-Carboxyvinyl)-3-phosphoshikimate -> Chorismate + Phosphate in the cytosol. Chorismate synthase (EC 4.2.3.5), encoded by WP_078382724.1.
- Chorismate + L-Glutamine -> Anthranilate + L-Glutamate + H+ + Pyruvate in the cytosol. Anthranilate synthase (EC 4.1.3.27), encoded by WP_078381798.1 or (WP_078378366.1 and WP_078380180.1).
- Anthranilate + 5-Phospho-alpha-D-ribose 1-diphosphate -> Diphosphate + N-(5-Phospho-D-ribosyl)anthranilate in the cytosol. Anthranilate phosphoribosyltransferase (EC 2.4.2.18), encoded by WP_078380181.1.
- N-(5-Phospho-D-ribosyl)anthranilate -> 1-(2-Carboxyphenylamino)-1-deoxy-D-ribulose 5-phosphate in the cytosol. Phosphoribosylanthranilate isomerase (irreversible) (EC 5.3.1.24), encoded by WP_078380183.1.
- 1-(2-Carboxyphenylamino)-1-deoxy-D-ribulose 5-phosphate + H+ -> C'-(3-Indolyl)-glycerol 3-phosphate + CO2 + H2O in the cytosol. Indole-3-glycerol-phosphate synthase (EC 4.1.1.48), encoded by WP_078380182.1.
- C'-(3-Indolyl)-glycerol 3-phosphate + L-Serine -> Glyceraldehyde 3-phosphate + H2O + L-Tryptophan in the cytosol. Tryptophan synthase (indoleglycerol phosphate) (EC 4.2.1.20), encoded by WP_078380184.1 and WP_078380185.1.
- 2-Oxoglutarate + L-Phenylalanine <-> L-Glutamate + Phenylpyruvate in the cytosol. Phenylalanine transaminase (EC 2.6.1.9), encoded by WP_078378949.1 or WP_078380186.1 or WP_078380550.1 or WP_078382486.1.
- 2-Oxoglutarate + L-Tyrosine <-> 3-(4-Hydroxyphenyl)pyruvate + L-Glutamate in the cytosol. Tyrosine transaminase (EC 2.6.1.1, 2.6.1.5, 2.6.1.57), encoded by WP_078378949.1 or WP_078380186.1 or WP_078382486.1.
- 3-(4-Hydroxyphenyl)pyruvate + CoA + Ferredoxin (oxidized form 4:2) <-> CO2 + H+ + 4 Hydroxyphenylacetyl CoA C29H42N7O18P3S + Ferredoxin (reduced form 4:2) in the cytosol. Indolepyruvate ferredoxin oxidoreductase (hydroxyphenylpyvurate), no gene assigned.
- CoA + Phenylpyruvate + Ferredoxin (oxidized form 4:2) <-> CO2 + H+ + Phenylacetyl-CoA + Ferredoxin (reduced form 4:2) in the cytosol. Indolepyruvate ferredoxin oxidoreductase (phenylpyvurate), no gene assigned.
- Chorismate -> Prephenate in the cytosol. Chorismate mutase (EC 5.4.99.5), encoded by WP_078379371.1 or WP_078379540.1 or WP_078380179.1.
- NAD+ + Prephenate -> 3-(4-Hydroxyphenyl)pyruvate + CO2 + NADH in the cytosol. Prephenate dehydrogenase (EC 1.3.1.12), encoded by WP_078380187.1.
- H+ + Prephenate -> CO2 + H2O + Phenylpyruvate in the cytosol. Prephenate dehydratase (EC 4.2.1.91), encoded by WP_078379541.1.

Genes: WP_078380181.1, WP_078381798.1, WP_078378366.1, WP_078380180.1, WP_078379371.1, WP_078379540.1, WP_078380179.1, WP_078382724.1, WP_078382723.1, WP_078379765.1, WP_078380182.1, WP_078378949.1, WP_078380186.1, WP_078380550.1, WP_078382486.1, WP_078380187.1, WP_078379541.1, WP_078380183.1, WP_078380188.1, WP_078379623.1, WP_078379736.1, WP_078380184.1, WP_078380185.1

Subsystem: Tyrosine, Tryptophan, and Phenylalanine Metabolism